Organism: Flavobacterium crocinum. Proteins placed by automatic annotation (unreviewed entries).

Sub-pathway: L-glutamate 5-semialdehyde from L-glutamate
Step 1 of 2: glutamate 5-kinase (EC 2.7.2.11). Genes: proB (HYN56_14890, A0A2S1YN00)
  L-glutamate + ATP = L-glutamyl 5-phosphate + ADP [RHEA:14877]
Step 2 of 2: glutamate-5-semialdehyde dehydrogenase (EC 1.2.1.41). Genes: proA (HYN56_14885, A0A2S1YMY7)
  L-glutamate 5-semialdehyde + phosphate + NADP(+) = L-glutamyl 5-phosphate + NADPH + H(+) [RHEA:19541]

Sub-pathway: L-proline from L-glutamate 5-semialdehyde
Step 1 of 1: pyrroline-5-carboxylate reductase (EC 1.5.1.2). Genes: proC (HYN56_04205, A0A2S1YHE2)
  L-proline + NADP(+) = (S)-1-pyrroline-5-carboxylate + NADPH + 2 H(+) [RHEA:14109]
  L-proline + NAD(+) = (S)-1-pyrroline-5-carboxylate + NADH + 2 H(+) [RHEA:14105]

Not placed at a step:
Other members. Genes: rocD (HYN56_22785, A0A2S1YS22)

Pathway: L-proline biosynthesis (amino-acid biosynthesis) in Flavobacterium crocinum.
